Receptor: PCDHGA6
Organism: Sus scrofa

Ligands in cell-cell communication lists:
1. PCDHGA6: listed by ConnectomeDB2025; inferred from the human pair; PMID 20679223, 25171406, 35253643